Macrocystis pyrifera CI_03 v1.0 (Macpyr2)
=========================================

Carbohydrate-active enzymes of this genome, by CAZy family (JGI protein ids).
Taxonomy ID: 35122
Lineage: cellular organisms; Eukaryota; Sar; Stramenopiles; Ochrophyta; PX clade; Phaeophyceae; Laminariales; Laminariaceae; Macrocystis
PMID: 37704968
Glycoside Hydrolases (GH) in 69 proteins; GlycosylTransferases (GT) in 181 proteins; Polysaccharide Lyases (PL) in 38 proteins; Carbohydrate Esterases (CE) in 1 proteins; Auxiliary Activitys (AA) in 33 proteins; Carbohydrate-Binding Modules (CBM) in 50 proteins

GH1 (4): 8815044; 9774655; 1198780; 9799900
GH2 (3): 9806084; 8875574; 8875572
GH3 (2): 1142690; 9811236
GH5 (2): 8871391; 1193474
GH10 (1): 8876810
GH16 (6): 9810488; 9696808; 8868822; 9811446; 8869573; 9554602
GH16+GH16+GH16 (1): 8861152
GH17 (1): 9528553
GH30 (1): 9486544
GH31 (1): 9800603
GH36 (3): 8869342; 9811447; 628866
GH37 (1): 9819221
GH38 (1): 9806770
GH47 (6): 9813371; 9802884; 8870134; 5034617; 9360324; 536794
GH63 (2): 8796211; 9417240
GH81 (4): 9798446; 9465207; 9465231; 1211414
GH81+CBM6 (1): 8873051
GH81+CBM6+CBM6 (3): 9805710; 8874845; 8867236
GH81+CBM6+CBM6+CBM6 (1): 8874849
GH85 (1): 9810195
GH88 (2): 9773712; 9814458
GH95 (1): 9660077
GH114 (12): 9820878; 9759400; 9354894; 1195965; 1222845; 8863281; 9559096; 9809122; 9826150; 8864995; 8864050; 9721155
GH128 (2): 9822573; 8869431
GHnc (7): 9724201; 8862942; 9796422; 8867574; 9811205; 8873692; 8857564
GT1 (7): 9807315; 9343240; 9807271; 8861924; 1219732; 9484266; 9810153
GT2 (15): 8864072; 8862257; 9819417; 8870211; 8864071; 9801411; 1178696; 9722813; 5054402; 8867032; 9593404; 9740412; 9746331; 8864082; 9807682
GT4 (18): 8820188; 1161110; 1158439; 8820166; 8864224; 9427439; 9800633; 1218355; 249776; 1218909; 8878227; 9806768; 1192073; 1216495; 9801628; 1224614; 1218901; 5067390
GT7 (1): 8799621
GT8 (4): 9360953; 8860614; 9329167; 8871095
GT10 (3): 9612997; 8867248; 9455997
GT13 (2): 9352082; 9526230
GT14 (5): 9811733; 1231099; 9818484; 9468341; 8862537
GT20 (7): 8875901; 1196911; 8869570; 5058141; 8858347; 906753; 1155472
GT22 (4): 9802283; 9660377; 5059593; 1144930
GT23 (5): 8863799; 9581847; 9565874; 9439743; 9339493
GT24 (1): 9416894
GT28 (5): 9715697; 9810416; 5062645; 1178368; 9810841
GT31 (7): 9544675; 9812482; 8869992; 8879127; 9807117; 8877247; 9777004
GT33 (1): 9810582
GT34 (1): 5050661
GT41 (11): 8857743; 9744349; 8801223; 9805267; 1176820; 9802142; 9803394; 8769065; 9716392; 8873617; 1230548
GT47 (24): 9635026; 9596619; 1135198; 8866150; 1199877; 8786900; 9809404; 5068197; 1237502; 8867612; 8757421; 9452344; 1237644; 9600724; 1184462; 8868028; 1148760; 9809405; 9596957; 8857603; 9635011; 9810882; 9821728; 1198943
GT48 (3): 8860536; 9395920; 9802527
GT49 (2): 9342426; 9433277
GT50 (1): 9574131
GT57 (3): 9804809; 9550698; 9550686
GT58 (1): 9404994
GT59 (1): 5066461
GT60 (4): 8872621; 9390737; 8863182; 9807252
GT61 (1): 9809060
GT64 (2): 8859272; 9424728
GT66 (1): 1200775
GT75 (1): 8866485
GT76 (1): 9809754
GT77 (6): 8867889; 8866820; 9597443; 624650; 1201881; 8862679
GT105 (1): 1230844
GT117 (2): 1156816; 8800567
GTnc (28): 1216137; 8770685; 8862258; 1186724; 9780911; 9652517; 1216133; 9371692; 8876211; 5059439; 9742050; 9457501; 9804831; 8858305; 9372331; 8857854; 8873856; 1222814; 9803315; 9628901; 9802303; 472906; 9802880; 1164622; 9562133; 1223900; 9569458; 9708466
GTnc+GTnc (1): 8879124
PL41 (34): 223970; 9798633; 8866922; 8868992; 8866901; 9798630; 8866911; 8876252; 9805733; 8872335; 9610002; 1152952; 1212299; 9809127; 9371092; 8866900; 9609977; 8876251; 8866923; 8866912; 8866895; 8876255; 8876258; 8872332; 9374490; 8866914; 9798634; 4954850; 8866919; 8780864; 9812963; 9798635; 8872333; 9810972
PL41+CBM32+CBM32 (4): 8878308; 5051664; 9389054; 9373019
CE4 (1): 9359935
AA2 (5): 9474674; 1186624; 9809534; 1200105; 9473890
AA3 (2): 9748307; 9807061
AA6 (1): 9685435
AA15 (7): 9587715; 8860363; 8874365; 9736335; 1171784; 1210488; 8868218
AA15+CBM1 (3): 5036123; 8860822; 9823019
AA15+CBM1+CBM1 (13): 8868919; 8869667; 8869665; 8857521; 8858358; 8869666; 8857524; 8857527; 8857528; 1235719; 8869662; 1237678; 8868918
AAnc (2): 9526498; 1217798
CBM1 (1): 9342599
CBM6 (7): 1065069; 9608761; 5053884; 1183499; 5064413; 5066132; 8874846
CBM6+CBM6 (6): 9348103; 443066; 1125933; 458794; 5058062; 9712812
CBM6+CBM6+CBM6 (1): 9661767
CBM20+GT20 (1): 9800830
CBM32 (1): 8859287
CBM38 (1): 9799744
CBM47 (2): 9807131; 8862968
CBM50 (1): 9654682
CBMnc+CBMnc (4): 8862339; 8862355; 8862347; 8862353